A KEGG organism pathway
Organism: Morus notabilis (Eukaryotes > Plants > Eudicots > Mulberry family)
Projected from a reference pathway through KEGG orthologs, so not all of it need apply to this organism.

[Reaction sequence 1]
1. L-Glutamate => 4-Aminobutanoate. L-Glutamate <=> 4-Aminobutanoate + CO2 (R00261, EC 4.1.1.15). Catalysed by glutamate decarboxylase: 21407834, 21402209, 21391189.
2. 4-Aminobutanoate <=> Succinate semialdehyde. 4-Aminobutanoate + Pyruvate <=> Succinate semialdehyde + L-Alanine (R10178, EC 2.6.1.96). Catalysed by 4-aminobutyrate---pyruvate transaminase: 21392665.
3. Succinate semialdehyde => Succinate. Succinate semialdehyde + NAD+ + H2O <=> Succinate + NADH + H+ (R00713, EC 1.2.1.24). Catalysed by succinate-semialdehyde dehydrogenase, mitochondrial: 21402189.

[Reaction sequence 2 (genes listed for only part of it)]
1. Acetyl-CoA <=> Acetoacetyl-CoA. 2 Acetyl-CoA <=> CoA + Acetoacetyl-CoA (R00238, EC 2.3.1.9). Catalysed by acetyl-CoA C-acetyltransferase: 21393913, 21384790, 21388356.
2. Acetoacetyl-CoA + Acetyl-CoA => (S)-3-Hydroxy-3-methylglutaryl-CoA. (S)-3-Hydroxy-3-methylglutaryl-CoA + CoA <=> Acetyl-CoA + H2O + Acetoacetyl-CoA (R01978, EC 2.3.3.10). Catalysed by hydroxymethylglutaryl-CoA synthase: 21405910.
3. (S)-3-Hydroxy-3-methylglutaryl-CoA => Acetoacetate + Acetyl-CoA. (S)-3-Hydroxy-3-methylglutaryl-CoA <=> Acetyl-CoA + Acetoacetate (R01360, EC 4.1.3.4). Catalysed by hydroxymethylglutaryl-CoA lyase: 21396719, 21397808.
4. Acetoacetate <=> (R)-3-Hydroxybutanoate. Reaction R01361. No gene is listed for this step.
5. From the product of step 3: Acetoacetate => Acetone. Reaction R01366. No gene is listed for this step.

[Further reactions]
  Pyruvate => (S)-2-Acetolactate. (S)-2-Acetolactate + CO2 <=> 2 Pyruvate (R00226, EC 2.2.1.6). Catalysed by acetolactate synthase I/II/III large subunit: 21384711; acetolactate synthase I/III small subunit: 21395036, 21403265.
  Butanoic acid => Butanoyl-CoA. ATP + Butanoic acid + CoA <=> AMP + Diphosphate + Butanoyl-CoA (R01176, EC 6.2.1.2). Catalysed by acetate/butyrate---CoA ligase: 21391130.
  Crotonoyl-CoA <=> (S)-3-Hydroxybutanoyl-CoA. (S)-3-Hydroxybutanoyl-CoA <=> Crotonoyl-CoA + H2O (R03026, EC 4.2.1.17). Catalysed by enoyl-CoA hydratase: 21392597.
  (S)-3-Hydroxybutanoyl-CoA <=> Acetoacetyl-CoA. (S)-3-Hydroxybutanoyl-CoA + NADP+ <=> Acetoacetyl-CoA + NADPH + H+ (R01976, EC 1.1.1.157). Catalysed by 3-hydroxybutyryl-CoA dehydrogenase: 112093506.
  2-Oxoglutarate => 2-Hydroxyglutarate. 2-Hydroxyglutarate + FAD <=> 2-Oxoglutarate + FADH2 (R03534, EC 1.1.99.2). Catalysed by 2-hydroxyglutarate dehydrogenase: 21410561.
  4-Hydroxybutanoic acid <=> Succinate semialdehyde. 4-Hydroxybutanoic acid + NADP+ <=> Succinate semialdehyde + H+ + NADPH (R09281, EC 1.1.1.-). Catalysed by glyoxylate/succinic semialdehyde reductase: 21409771, 21388594.

[Compounds on the reference map, across all species]
Pyruvate; Acetyl-CoA; L-Glutamate; 2-Oxoglutarate; Succinate; Succinyl-CoA; Fumarate; Methanol; Butanoyl-CoA; Acetoacetate; Acetone; Succinate semialdehyde; Butanoic acid; Acetoacetyl-CoA; 4-Aminobutanoate; (S)-3-Hydroxy-3-methylglutaryl-CoA; (R)-Malate; Diacetyl; (R)-Acetoin; Crotonoyl-CoA; 4-Hydroxybutanoic acid; (R)-3-Hydroxybutanoate; (S)-3-Hydroxybutanoyl-CoA; Maleic acid; Butanal; (S)-Acetoin; Propan-2-ol; Vinylacetyl-CoA; Glutaconyl-1-CoA; Butanoylphosphate; 2-Hydroxyglutarate; (R,R)-Butane-2,3-diol; (S,S)-Butane-2,3-diol; 2-Hydroxyglutaryl-CoA; (R)-3-Hydroxybutanoyl-CoA; (R)-3-((R)-3-Hydroxybutanoyloxy)butanoate; (S)-2-Acetolactate; 1-Butanol; Poly-beta-hydroxybutyrate; 3-Butynoate; 3-Butyn-1-al; 3-Butyn-1-ol; 4-Hydroxybutyryl-CoA; Methyl acetate; meso-2,3-Butanediol; Propane; Butane

The pathway described above: Butanoate metabolism - Morus notabilis
KEGG pathway mnt00650
Class: Metabolism > Carbohydrate metabolism

[Modules complete in this genome]
  GABA (gamma-Aminobutyrate) shunt (M00027)

[Related pathways]
  Glycolysis / Gluconeogenesis; Citrate cycle (TCA cycle); Alanine, aspartate and glutamate metabolism; Arginine and proline metabolism; Pyruvate metabolism; Vitamin B6 metabolism
